Pathway: Tryptophan metabolism - Cyanothece sp. PCC 7425
KEGG pathway cyn00380
Organism: Cyanothece sp. PCC 7425 (Prokaryotes > Bacteria > Cyanobacteriota > Cyanothece)
Genes are placed on KEGG's reference pathway by orthology. The organism may not use every step.
Class: Metabolism > Amino acid metabolism

[Reactions]
  3-Hydroxykynurenamine => 4,8-Dihydroxyquinoline. 3-Hydroxykynurenamine + Oxygen <=> 4,8-Dihydroxyquinoline + Ammonia + Hydrogen peroxide (R04907, EC 1.4.3.4). Catalysed by monoamine oxidase: Cyan7425_3896.
  2-Oxoadipate => Glutaryl-CoA. 2-Oxoadipate + CoA + NAD+ <=> Glutaryl-CoA + CO2 + NADH + H+ (R01933, EC 1.2.1.-). Catalysed by dihydrolipoyl dehydrogenase: Cyan7425_5041.
  Acetoacetyl-CoA => Acetyl-CoA. 2 Acetyl-CoA <=> CoA + Acetoacetyl-CoA (R00238, EC 2.3.1.9). Catalysed by acetyl-CoA C-acetyltransferase: Cyan7425_4054.
  5-Hydroxykynurenamine => 4,6-Dihydroxyquinoline. 5-Hydroxykynurenamine + H2O + Oxygen <=> 4,6-Dihydroxyquinoline + Ammonia + Hydrogen peroxide + H2O (R04908, EC 1.4.3.4). Catalysed by monoamine oxidase: Cyan7425_3896.
  Serotonin => 5-Hydroxyindoleacetaldehyde. Serotonin + H2O + Oxygen <=> 5-Hydroxyindoleacetaldehyde + Ammonia + Hydrogen peroxide (R02908, EC 1.4.3.4). Catalysed by monoamine oxidase: Cyan7425_3896.
  Tryptamine => Indole-3-acetaldehyde. Tryptamine + H2O + Oxygen <=> Indole-3-acetaldehyde + Ammonia + Hydrogen peroxide (R02173, EC 1.4.3.4). Catalysed by monoamine oxidase: Cyan7425_3896.
